Organism: Bifidobacterium apousia. Proteins placed by automatic annotation (unreviewed entries).

Member: aldose 1-epimerase (EC 5.1.3.3). Genes: FPK30_03135 (A0A556R389)
  alpha-D-glucose = beta-D-glucose [RHEA:10264]

Pathway: hexose metabolism (carbohydrate metabolism) in Bifidobacterium apousia.
